L-proline degradation into L-glutamate in Methylobacterium currus

Class: Amino-acid degradation. Proteins placed by automatic annotation (unreviewed entries).

Sub-pathway: L-glutamate from L-proline
Step 2 of 2: L-glutamate gamma-semialdehyde dehydrogenase (EC 1.2.1.88); proline dehydrogenase (EC 1.5.5.2). Genes: DA075_00265 (A0A2R4WDC8)
  L-glutamate 5-semialdehyde + NAD(+) + H2O = L-glutamate + NADH + 2 H(+) [RHEA:30235]
  L-proline + a quinone = (S)-1-pyrroline-5-carboxylate + a quinol + H(+) [RHEA:23784]
